Starch and sucrose metabolism in Microbacteriaceae bacterium Alg239 V181
Subsystem of EMBL GEMs Microbacteriaceae bacterium Alg239 V181, a genome-scale metabolic model of Microbacteriaceae bacterium Alg239 V181. It holds 3 reactions and 4 genes.
The model file names no subsystems; reactions are grouped by the subsystem or pathway that their identifiers have in BiGG, VMH, KEGG or MetaCyc, so a group may be only a fragment of its pathway.

1. Beta-glucosidase (BGLA), EC 3.2.1.74
   H2O + Cellobiose -> 2 D-Glucose  (cytosol)
   Genes: WP_071045003.1 or WP_071045159.1

2. Alpha glucosidase (MALT), EC 3.2.1.20
   H2O + Maltose -> 2 D-Glucose  (cytosol)
   Genes: WP_071044275.1

3. Maltose phosphorylase (MPL), EC 2.4.1.8
   Maltose + Phosphate -> D-Glucose + Beta D Glucose 1 phosphate  (cytosol)
   Genes: WP_071044404.1